Pathway: Phenylalanine, tyrosine and tryptophan biosynthesis - Bifidobacterium breve ACS-071-V-Sch8b
KEGG pathway bbv00400
Organism: Bifidobacterium breve ACS-071-V-Sch8b (Prokaryotes > Bacteria > Actinomycetota > Bifidobacterium)
Projected from a reference pathway through KEGG orthologs, so not all of it need apply to this organism.
Class: Metabolism > Amino acid metabolism

## Shikimate pathway, phosphoenolpyruvate + erythrose-4P => chorismate (module M00022, partly present)
Step 1: Phosphoenolpyruvate + D-Erythrose 4-phosphate => 2-Dehydro-3-deoxy-D-arabino-heptonate 7-phosphate. Phosphoenolpyruvate + D-Erythrose 4-phosphate + H2O <=> 2-Dehydro-3-deoxy-D-arabino-heptonate 7-phosphate + Orthophosphate (R01826, EC 2.5.1.54). Catalysed by 3-deoxy-7-phosphoheptulonate synthase: HMPREF9228_1754, HMPREF9228_1755.
Step 2: 2-Dehydro-3-deoxy-D-arabino-heptonate 7-phosphate => 3-Dehydroquinate. 2-Dehydro-3-deoxy-D-arabino-heptonate 7-phosphate <=> 3-Dehydroquinate + Orthophosphate (R03083, EC 4.2.3.4). Catalysed by shikimate kinase / 3-dehydroquinate synthase: aroB (HMPREF9228_0959).
Step 3: 3-Dehydroquinate <=> 3-Dehydroshikimate. 3-Dehydroquinate <=> 3-Dehydroshikimate + H2O (R03084, EC 4.2.1.10). Catalysed by 3-dehydroquinate dehydratase II: aroQ (HMPREF9228_0958).
Step 4: 3-Dehydroshikimate <=> Shikimate. Reaction R02413. No gene is listed for this step.
Step 5: Shikimate => Shikimate 3-phosphate. ATP + Shikimate <=> ADP + Shikimate 3-phosphate (R02412, EC 2.7.1.71). Catalysed by shikimate kinase / 3-dehydroquinate synthase: aroB.
Step 6: Shikimate 3-phosphate <=> 5-O-(1-Carboxyvinyl)-3-phosphoshikimate. Phosphoenolpyruvate + Shikimate 3-phosphate <=> Orthophosphate + 5-O-(1-Carboxyvinyl)-3-phosphoshikimate (R03460, EC 2.5.1.19). Catalysed by 3-phosphoshikimate 1-carboxyvinyltransferase: aroA (HMPREF9228_1085).
Step 7: 5-O-(1-Carboxyvinyl)-3-phosphoshikimate => Chorismate. 5-O-(1-Carboxyvinyl)-3-phosphoshikimate <=> Chorismate + Orthophosphate (R01714, EC 4.2.3.5). Catalysed by chorismate synthase: aroC (HMPREF9228_0960).

## Phenylalanine biosynthesis, chorismate => phenylpyruvate => phenylalanine (module M00024, partly present)
Step 1: Chorismate <=> Prephenate (R01715, EC 5.4.99.5). Catalysed by chorismate mutase: HMPREF9228_0309; chorismate mutase / prephenate dehydratase: HMPREF9228_0663.
Step 2: Prephenate => Phenylpyruvate. Prephenate <=> Phenylpyruvate + H2O + CO2 (R01373, EC 4.2.1.51). Catalysed by chorismate mutase / prephenate dehydratase: HMPREF9228_0663.
Step 3: Phenylpyruvate <=> L-Phenylalanine. L-Phenylalanine + 2-Oxoglutarate <=> Phenylpyruvate + L-Glutamate (R00694, EC 2.6.1.1, 2.6.1.9). Catalysed by aspartate aminotransferase: HMPREF9228_1810; histidinol-phosphate aminotransferase: hisC (HMPREF9228_0584); aspartate aminotransferase: HMPREF9228_0875.

## Tyrosine biosynthesis, chorismate => HPP => tyrosine (module M00025, partly present)
Step 1: Chorismate <=> Prephenate. Reaction R01715 (HMPREF9228_0309, HMPREF9228_0663), as in step 1 of module M00024.
Step 2: Prephenate <=> 3-(4-Hydroxyphenyl)pyruvate. Prephenate + NAD+ <=> 3-(4-Hydroxyphenyl)pyruvate + CO2 + NADH + H+ (R01728, EC 1.3.1.12). Catalysed by prephenate dehydrogenase: HMPREF9228_0664.
Step 3: 3-(4-Hydroxyphenyl)pyruvate <=> L-Tyrosine. L-Tyrosine + 2-Oxoglutarate <=> 3-(4-Hydroxyphenyl)pyruvate + L-Glutamate (R00734, EC 2.6.1.1, 2.6.1.9). Catalysed by aspartate aminotransferase: HMPREF9228_1810; histidinol-phosphate aminotransferase: hisC; aspartate aminotransferase: HMPREF9228_0875.

## Further reactions
  Chorismate => Anthranilate. Chorismate + Ammonia <=> Anthranilate + Pyruvate + H2O (R00985, EC 4.1.3.27). Catalysed by anthranilate synthase component I: trpE (HMPREF9228_0782).
  Chorismate => Anthranilate. Chorismate + L-Glutamine <=> Anthranilate + Pyruvate + L-Glutamate (R00986, EC 4.1.3.27). Catalysed by anthranilate synthase component I: trpE.
  Anthranilate <=> N-(5-Phospho-D-ribosyl)anthranilate. N-(5-Phospho-D-ribosyl)anthranilate + Diphosphate <=> Anthranilate + 5-Phospho-alpha-D-ribose 1-diphosphate (R01073, EC 2.4.2.18). Catalysed by anthranilate phosphoribosyltransferase: trpD (HMPREF9228_0698).
  N-(5-Phospho-D-ribosyl)anthranilate <=> 1-(2-Carboxyphenylamino)-1-deoxy-D-ribulose 5-phosphate (R03509, EC 5.3.1.24). Catalysed by phosphoribosylanthranilate isomerase: trpF (HMPREF9228_1468); phosphoribosyl isomerase A: HMPREF9228_0588.
  Indoleglycerol phosphate <=> L-Tryptophan. L-Serine + Indoleglycerol phosphate <=> L-Tryptophan + D-Glyceraldehyde 3-phosphate + H2O (R02722, EC 4.2.1.20). Catalysed by tryptophan synthase alpha chain: trpA (HMPREF9228_0813); tryptophan synthase beta chain: trpB (HMPREF9228_0812).
  L-Arogenate => L-Phenylalanine. L-Arogenate <=> L-Phenylalanine + H2O + CO2 (R00691, EC 4.2.1.51). Catalysed by chorismate mutase / prephenate dehydratase: HMPREF9228_0663.
  Indoleglycerol phosphate <=> Indole. Indoleglycerol phosphate <=> Indole + D-Glyceraldehyde 3-phosphate (R02340, EC 4.2.1.20). Catalysed by tryptophan synthase alpha chain: trpA; tryptophan synthase beta chain: trpB.
  Indole => L-Tryptophan. L-Serine + Indole <=> L-Tryptophan + H2O (R00674, EC 4.2.1.20). Catalysed by tryptophan synthase alpha chain: trpA; tryptophan synthase beta chain: trpB.
